External stimuli response > symbiont > symbiosis signalling pathway > transcription factor (ERN1)
Cucumis sativus L., MapMan bin assignment (PLAZA 5.0)

Identifier: 26.10.1.7
Parent bin: External stimuli response > symbiont > symbiosis signalling pathway

Genes assigned to this bin (6):
- CsaV3_4G017490
- CsaV3_1G003450
- CsaV3_4G012210
- CsaV3_5G038270
- CsaV3_3G009290
- CsaV3_5G001400
